N-acetylneuraminate degradation in Microcebus murinus

Class: Amino-sugar metabolism. Proteins placed by automatic annotation (unreviewed entries).

Sub-pathway: D-fructose 6-phosphate from N-acetylneuraminate
Step 4 of 5: N-acetylglucosamine-6-phosphate deacetylase (EC 3.5.1.25). Genes: AMDHD2 (A0A8C5V8D1)
  N-acetyl-D-glucosamine 6-phosphate + H2O = D-glucosamine 6-phosphate + acetate [RHEA:22936]

Not placed at a step:
Member: N-acylglucosamine 2-epimerase (EC 5.1.3.8). Genes: ENSMICG00000033869.2 (A0A8C5W2V0)
  an N-acyl-D-glucosamine = an N-acyl-D-mannosamine [RHEA:19033]
